L-serine biosynthesis in Orenia metallireducens

Class: Amino-acid biosynthesis. Proteins placed by automatic annotation (unreviewed entries).

Sub-pathway: L-serine from 3-phospho-D-glycerate
Step 1 of 3: phosphoglycerate dehydrogenase (EC 1.1.1.95); 2-oxoglutarate reductase (EC 1.1.1.399). Genes: U472_15985 (A0A1C0A6P1), SAMN06265827_1125 (A0A285GY64)
  (2R)-3-phosphoglycerate + NAD(+) = 3-phosphooxypyruvate + NADH + H(+) [RHEA:12641]
  (R)-2-hydroxyglutarate + NAD(+) = 2-oxoglutarate + NADH + H(+) [RHEA:49612]
